A KEGG organism pathway
Organism: Shewanella mesophila (Prokaryotes > Bacteria > other Gammaproteobacteria > Shewanella)
Derived from the reference map by orthology, which does not show that the pathway is active here.

[Reaction sequence 1]
1. Pyruvate => (S)-2-Acetolactate. (S)-2-Acetolactate + CO2 <=> 2 Pyruvate (R00226, EC 2.2.1.6). Catalysed by acetolactate synthase I/II/III large subunit: ilvG (K0I73_01335), K0I73_08240; acetolactate synthase I/III small subunit: ilvN (K0I73_08235); acetolactate synthase II small subunit: ilvM (K0I73_01340).
2. (S)-2-Acetolactate <=> 3-Hydroxy-3-methyl-2-oxobutanoic acid (R05071, EC 1.1.1.86). Catalysed by ketol-acid reductoisomerase: ilvC (K0I73_01330).
3. 3-Hydroxy-3-methyl-2-oxobutanoic acid <=> (R)-2,3-Dihydroxy-3-methylbutanoate. (R)-2,3-Dihydroxy-3-methylbutanoate + NADP+ <=> 3-Hydroxy-3-methyl-2-oxobutanoic acid + NADPH + H+ (R04440, EC 1.1.1.86). Catalysed by ketol-acid reductoisomerase: ilvC.
Alternative to steps 2-3: (S)-2-Acetolactate => (R)-2,3-Dihydroxy-3-methylbutanoate. (R)-2,3-Dihydroxy-3-methylbutanoate + NADP+ <=> (S)-2-Acetolactate + NADPH + H+ (R04439, EC 1.1.1.86). Catalysed by ketol-acid reductoisomerase: ilvC.
4. (R)-2,3-Dihydroxy-3-methylbutanoate => 3-Methyl-2-oxobutanoic acid. (R)-2,3-Dihydroxy-3-methylbutanoate <=> 3-Methyl-2-oxobutanoic acid + H2O (R04441, EC 4.2.1.9). Catalysed by dihydroxy-acid dehydratase: ilvD (K0I73_01350).
5. 3-Methyl-2-oxobutanoic acid => L-Valine. L-Valine + 2-Oxoglutarate <=> 3-Methyl-2-oxobutanoic acid + L-Glutamate (R01214, EC 2.6.1.42). Catalysed by branched-chain amino acid aminotransferase: K0I73_01295, K0I73_01345.
6. New starting compound: 2-Oxobutanoate => (S)-2-Aceto-2-hydroxybutanoate. Pyruvate + 2-Oxobutanoate <=> (S)-2-Aceto-2-hydroxybutanoate + CO2 (R08648, EC 2.2.1.6). Catalysed by acetolactate synthase I/II/III large subunit: ilvG, K0I73_08240; acetolactate synthase I/III small subunit: ilvN; acetolactate synthase II small subunit: ilvM.
7. (S)-2-Aceto-2-hydroxybutanoate <=> (R)-3-Hydroxy-3-methyl-2-oxopentanoate (R05069, EC 1.1.1.86). Catalysed by ketol-acid reductoisomerase: ilvC.
8. (R)-3-Hydroxy-3-methyl-2-oxopentanoate <=> (R)-2,3-Dihydroxy-3-methylpentanoate. (R)-2,3-Dihydroxy-3-methylpentanoate + NADP+ <=> (R)-3-Hydroxy-3-methyl-2-oxopentanoate + NADPH + H+ (R05068, EC 1.1.1.86). Catalysed by ketol-acid reductoisomerase: ilvC.
9. (R)-2,3-Dihydroxy-3-methylpentanoate => (S)-3-Methyl-2-oxopentanoic acid. (R)-2,3-Dihydroxy-3-methylpentanoate <=> (S)-3-Methyl-2-oxopentanoic acid + H2O (R05070, EC 4.2.1.9). Catalysed by dihydroxy-acid dehydratase: ilvD.
10. (S)-3-Methyl-2-oxopentanoic acid => L-Isoleucine. L-Isoleucine + 2-Oxoglutarate <=> (S)-3-Methyl-2-oxopentanoic acid + L-Glutamate (R02199, EC 2.6.1.42). Catalysed by branched-chain amino acid aminotransferase: K0I73_01295, K0I73_01345.

[Reaction sequence 2]
1. 3-Methyl-2-oxobutanoic acid + Acetyl-CoA => alpha-Isopropylmalate. alpha-Isopropylmalate + CoA <=> Acetyl-CoA + 3-Methyl-2-oxobutanoic acid + H2O (R01213, EC 2.3.3.13). Catalysed by 2-isopropylmalate synthase: leuA (K0I73_16915).
2. alpha-Isopropylmalate <=> (2R,3S)-3-Isopropylmalate. alpha-Isopropylmalate <=> 2-Isopropylmaleate + H2O (R03968, EC 4.2.1.33). Catalysed by 3-isopropylmalate/(R)-2-methylmalate dehydratase large subunit: leuC (K0I73_16905); 3-isopropylmalate/(R)-2-methylmalate dehydratase small subunit: leuD (K0I73_16900). Then: (2R,3S)-3-Isopropylmalate <=> 2-Isopropylmaleate + H2O (R04001, EC 4.2.1.33). Catalysed by 3-isopropylmalate/(R)-2-methylmalate dehydratase large subunit: leuC; 3-isopropylmalate/(R)-2-methylmalate dehydratase small subunit: leuD.
3. (2R,3S)-3-Isopropylmalate => 4-Methyl-2-oxopentanoate. (2R,3S)-3-Isopropylmalate + NAD+ <=> (2S)-2-Isopropyl-3-oxosuccinate + NADH + H+ (R04426, EC 1.1.1.85). Catalysed by 3-isopropylmalate dehydrogenase: leuB (K0I73_16910). Then: 4-Methyl-2-oxopentanoate + CO2 <=> (2S)-2-Isopropyl-3-oxosuccinate (R01652). Non-enzymatic.

[Reaction sequence 3 (genes listed for only part of it)]
1. Pyruvate => (R)-2-Methylmalate. Reaction R07399. No gene is listed for this step.
2. (R)-2-Methylmalate => 2-Methylmaleate. (R)-2-Methylmalate <=> 2-Methylmaleate + H2O (R03896, EC 4.2.1.35). Catalysed by 3-isopropylmalate/(R)-2-methylmalate dehydratase large subunit: leuC; 3-isopropylmalate/(R)-2-methylmalate dehydratase small subunit: leuD.
3. 2-Methylmaleate => D-erythro-3-Methylmalate. 2-Methylmaleate + H2O <=> D-erythro-3-Methylmalate (R03898, EC 4.2.1.35). Catalysed by 3-isopropylmalate/(R)-2-methylmalate dehydratase large subunit: leuC; 3-isopropylmalate/(R)-2-methylmalate dehydratase small subunit: leuD.
4. D-erythro-3-Methylmalate => 2-Oxobutanoate. 2-Oxobutanoate + CO2 + NADH + H+ <=> D-erythro-3-Methylmalate + NAD+ (R00994, EC 1.1.1.85). Catalysed by 3-isopropylmalate dehydrogenase: leuB.

[Further reactions]
L-Threonine => 2-Oxobutanoate. L-Threonine <=> 2-Oxobutanoate + Ammonia (R00996, EC 4.3.1.19). Catalysed by threonine dehydratase: ilvA (K0I73_01355).
3-Methyl-2-oxobutanoic acid <=> L-Valine. L-Valine + Pyruvate <=> 3-Methyl-2-oxobutanoic acid + L-Alanine (R01215, EC 2.6.1.66). Catalysed by valine--pyruvate aminotransferase: K0I73_07010; alanine-synthesizing transaminase: K0I73_09760.
3-Methyl-2-oxobutanoic acid => L-Valine. L-Valine + H2O + NAD+ <=> 3-Methyl-2-oxobutanoic acid + Ammonia + NADH + H+ (R01434, EC 1.4.1.9). Catalysed by leucine dehydrogenase: K0I73_11415.
(S)-3-Methyl-2-oxopentanoic acid => L-Isoleucine. L-Isoleucine + NAD+ + H2O <=> (S)-3-Methyl-2-oxopentanoic acid + Ammonia + NADH + H+ (R02196, EC 1.4.1.9). Catalysed by leucine dehydrogenase: K0I73_11415.
L-Leucine <=> 4-Methyl-2-oxopentanoate. L-Leucine + H2O + NAD+ <=> 4-Methyl-2-oxopentanoate + Ammonia + NADH + H+ (R01088, EC 1.4.1.9). Catalysed by leucine dehydrogenase: K0I73_11415.
L-Leucine <=> 4-Methyl-2-oxopentanoate. L-Leucine + 2-Oxoglutarate <=> 4-Methyl-2-oxopentanoate + L-Glutamate (R01090, EC 2.6.1.42). Catalysed by branched-chain amino acid aminotransferase: K0I73_01295, K0I73_01345.

[Compounds on the reference map, across all species]
Pyruvate; Acetyl-CoA; 2-Oxobutanoate; L-Leucine; 3-Methyl-2-oxobutanoic acid; L-Valine; L-Threonine; 4-Methyl-2-oxopentanoate; L-Isoleucine; (S)-3-Methyl-2-oxopentanoic acid; 2-Methylmaleate; alpha-Isopropylmalate; (R)-2-Methylmalate; 2-Isopropylmaleate; 3-Hydroxy-3-methyl-2-oxobutanoic acid; (2S)-2-Isopropyl-3-oxosuccinate; (R)-2,3-Dihydroxy-3-methylbutanoate; (2R,3S)-3-Isopropylmalate; (S)-2-Aceto-2-hydroxybutanoate; (R)-2,3-Dihydroxy-3-methylpentanoate; (S)-2-Acetolactate; D-erythro-3-Methylmalate; (R)-3-Hydroxy-3-methyl-2-oxopentanoate

Name of this pathway: Valine, leucine and isoleucine biosynthesis - Shewanella mesophila
KEGG pathway smes00290
Class: Metabolism > Amino acid metabolism

[Modules complete in this genome]
Valine/isoleucine biosynthesis, pyruvate => valine / 2-oxobutanoate => isoleucine (M00019)
Isoleucine biosynthesis, threonine => 2-oxobutanoate => isoleucine (M00570)
Leucine biosynthesis, 2-oxoisovalerate => 2-oxoisocaproate (M00432)

[Related pathways]
Glycine, serine and threonine metabolism; Valine, leucine and isoleucine degradation; Pyruvate metabolism
